Molybdopterin biosynthesis in Salipiger abyssi JLT2014

Genome GCF_001975705.1 (Alphaproteobacteria); 12 of 12 orthologous groups present.

- ModA, ABC-type molybdate transport system, periplasmic component (COG0725): Ga0080574_RS08530 (WP_076697109.1, 261 aa)
- ModB, ABC-type molybdate transport system, permease component (COG4149): Ga0080574_RS08535 (WP_076697113.1, 230 aa)
- ModC, ABC-type molybdate transport system, ATPase component (COG4148): Ga0080574_RS08540 (WP_076697117.1, 364 aa)
- MoaA, GTP 3',8-cyclase MoaA (COG2896; EC 4.1.99.22): Ga0080574_RS19505 (WP_076703463.1, 334 aa)
  GTP + AH2 + S-adenosyl-L-methionine = (8S)-3',8-cyclo-7,8-dihydroguanosine 5'-triphosphate + 5'-deoxyadenosine + L-methionine + A + H(+)
- MoaC, Molybdenum cofactor biosynthesis enzyme MoaC (COG0315; EC 4.6.1.17): Ga0080574_RS21540 (WP_076704367.1, 158 aa)
  (8S)-3',8-cyclo-7,8-dihydroguanosine 5'-triphosphate = cyclic pyranopterin phosphate + diphosphate
- MoaE, Molybdopterin synthase catalytic subunit MoaE (COG0314; EC 2.8.1.12): Ga0080574_RS14755 (WP_076700894.1, 152 aa)
  2 [molybdopterin-synthase sulfur-carrier protein]-C-terminal-Gly-aminoethanethioate + cyclic pyranopterin phosphate + H2O = molybdopterin + 2 [molybdopterin-synthase sulfur-carrier protein]-C-terminal Gly-Gly + 2 H(+)
- MoaD, Molybdopterin synthase sulfur carrier subunit MoaD (COG1977; EC 2.8.1.12): Ga0080574_RS14760 (WP_076700899.1, 82 aa)
  2 [molybdopterin-synthase sulfur-carrier protein]-C-terminal-Gly-aminoethanethioate + cyclic pyranopterin phosphate + H2O = molybdopterin + 2 [molybdopterin-synthase sulfur-carrier protein]-C-terminal Gly-Gly + 2 H(+)
- MobA, Molybdopterin-guanine dinucleotide biosynthesis protein A (COG0746; EC 2.7.7.77): Ga0080574_RS12620 (WP_076699617.1, 198 aa)
  Mo-molybdopterin + GTP + H(+) = Mo-molybdopterin guanine dinucleotide + diphosphate
- MobB, Molybdopterin-guanine dinucleotide biosynthesis adapter protein (COG1763): Ga0080574_RS12625 (WP_076699620.1, 159 aa)
- ThiF, Molybdopterin biosynthesis adenylyltransferase (COG0476; EC 2.7.7.80): Ga0080574_RS00260 (WP_076693990.1, 304 aa), Ga0080574_RS02830 (WP_076695131.1, 364 aa), Ga0080574_RS08095 (WP_076696852.1, 345 aa)
  [molybdopterin-synthase sulfur-carrier protein]-C-terminal Gly-Gly + ATP + H(+) = [molybdopterin-synthase sulfur-carrier protein]-C-terminal Gly-Gly-AMP + diphosphate
- MoeA, Molybdopterin Mo-transferase (COG0303; EC 2.10.1.1): Ga0080574_RS19830 (WP_076703580.1, 330 aa), Ga0080574_RS21535 (WP_076704364.1, 388 aa)
  adenylyl-molybdopterin + molybdate = Mo-molybdopterin + AMP + H(+)
- MoaB, Molybdopterin adenylyltransferase MoaB/MogA (COG0521; EC 2.7.7.75): Ga0080574_RS12560 (WP_076699584.1, 180 aa)
  molybdopterin + ATP + H(+) = adenylyl-molybdopterin + diphosphate
